One subsystem of EMBL GEMs Nonomuraea maritima CGMCC 4 5681, a genome-scale metabolic model of Nonomuraea maritima CGMCC 4 5681: 5 reactions and 3 genes.
The model file names no subsystems; reactions are grouped by the subsystem or pathway that their identifiers have in BiGG, VMH, KEGG or MetaCyc, so a group may be only a fragment of its pathway.

reaction | equation | compartment | EC | gene rule | PMID
FMNH2 dependent monooxygenase | Reduced FMN + O2 + Taurine => Aminoacetaldehyde + FMN + H+ + H2O + Sulfite | cytosol | - | WP_090765426.1 | -
Thiosulfate Reductase | 2 Reduced glutathione + Thiosulfate <=> Oxidized glutathione + Hydrogen sulfide + Sulfite | cytosol | 2.8.1.3 | - | -
MSHAMID | H2O + Bimane conjugated mycothiol (mtb) => 1D-myo-inositol 2-deoxy-D-glucopyranoside + Acetyl-cystine-bimane | cytosol | - | WP_090759800.1 | -
Mycothiol synthase | Acetyl-CoA + Cys-1D-myo-inositol 2-deoxy-D-glucopyranoside => CoA + Mycothiol (reduced) | cytosol | - | WP_090770243.1 | -
Metanesulfonate reductase  NADPH2 | 3 H2O + 3 NADP+ + Methanethiol <=> 4 H+ + Methanesulfonate + 3 NADPH | cytosol | 1.8.2.2 | - | -

Genes: WP_090765426.1, WP_090759800.1, WP_090770243.1

Subsystem: Sulfur metabolism